Menaquinone biosynthesis in Streptomyces broussonetiae

Class: Quinol/quinone metabolism. Proteins placed by automatic annotation (unreviewed entries).

Sub-pathway: menaquinol from 1,4-dihydroxy-2-naphthoate
Step 2 of 2: demethylmenaquinone methyltransferase (EC 2.1.1.163). Genes: menG (GQF42_25500, A0A6I6MZB7)
  a 2-demethylmenaquinol + S-adenosyl-L-methionine = a menaquinol + S-adenosyl-L-homocysteine + H(+) [RHEA:42640]

Not placed at a step:
Member: futalosine hydrolase (EC 3.2.2.26). Genes: mqnB (GQF42_20790, A0A6I6N4S0)
  futalosine + H2O = dehypoxanthine futalosine + hypoxanthine [RHEA:25904]
Member: aminodeoxyfutalosine synthase (EC 2.5.1.120). Genes: mqnE (GQF42_32270, A0A6I6NBK0), mqnE (GQF42_25420, A0A6I6ND32)
  3-[(1-carboxyvinyl)-oxy]benzoate + S-adenosyl-L-methionine + H2O = 6-amino-6-deoxyfutalosine + hydrogencarbonate + L-methionine + H(+) [RHEA:33075]
Member: cyclic dehypoxanthinyl futalosine synthase (EC 1.21.98.1). Genes: mqnC (GQF42_25490, A0A6I6ND40)
  dehypoxanthine futalosine + S-adenosyl-L-methionine = cyclic dehypoxanthinylfutalosinate + 5'-deoxyadenosine + L-methionine + H(+) [RHEA:33083]
Member: 5,8-dihydroxy-2-naphthoate synthase (EC 4.1.99.29). Genes: mqnD (GQF42_20795, A0A6I6N1K3)
  cyclic dehypoxanthinylfutalosinate = 1,4-dihydroxy-6-naphthoate + dihydroxyacetone [RHEA:33087]
Member: chorismate dehydratase (EC 4.2.1.151). Genes: mqnA (GQF42_25480, A0A6I6N414)
  chorismate = 3-[(1-carboxyvinyl)-oxy]benzoate + H2O [RHEA:40051]
Member: chorismate dehydratase (EC 4.2.1.151); cyclic dehypoxanthinyl futalosine synthase (EC 1.21.98.1). Genes: mqnC (GQF42_32260, A0A6I6N2E9)
  chorismate = 3-[(1-carboxyvinyl)-oxy]benzoate + H2O [RHEA:40051]
  dehypoxanthine futalosine + S-adenosyl-L-methionine = cyclic dehypoxanthinylfutalosinate + 5'-deoxyadenosine + L-methionine + H(+) [RHEA:33083]
